Propanoate degradation in Klenkia brasiliensis

Class: Organic acid metabolism. Proteins placed by automatic annotation (unreviewed entries).

Member: aconitate hydratase (EC 4.2.1.3). Genes: SAMN05660324_2232 (A0A1G7SZC6)
  citrate = D-threo-isocitrate [RHEA:10336]
Member: 3-isopropylmalate dehydratase (EC 4.2.1.33). Genes: leuC (SAMN05660324_3471, A0A1G7WT32)
  (2R,3S)-3-isopropylmalate = (2S)-2-isopropylmalate [RHEA:32287]
